Thiamine diphosphate biosynthesis in Venustampulla echinocandica

Class: Cofactor biosynthesis. Proteins placed by automatic annotation (unreviewed entries).

Sub-pathway: thiamine diphosphate from thiamine
Step 1 of 1: thiamine diphosphokinase (EC 2.7.6.2). Genes: BP5553_09371 (A0A370TCI7)
  thiamine + ATP = thiamine diphosphate + AMP + H(+) [RHEA:11576]

Sub-pathway: thiamine phosphate from 4-amino-2-methyl-5-diphosphomethylpyrimidine and 4-methyl-5-(2-phosphoethyl)-thiazole
Step 1 of 1: thiamine phosphate synthase (EC 2.5.1.3); hydroxyethylthiazole kinase (EC 2.7.1.50). Genes: BP5553_10442 (A0A370T9B6)
  2-(2-carboxy-4-methylthiazol-5-yl)ethyl phosphate + 4-amino-2-methyl-5-(diphosphooxymethyl)pyrimidine + 2 H(+) = thiamine phosphate + CO2 + diphosphate [RHEA:47848]
  4-methyl-5-(2-phosphooxyethyl)-thiazole + 4-amino-2-methyl-5-(diphosphooxymethyl)pyrimidine + H(+) = thiamine phosphate + diphosphate [RHEA:22328]
  2-[(2R,5Z)-2-carboxy-4-methylthiazol-5(2H)-ylidene]ethyl phosphate + 4-amino-2-methyl-5-(diphosphooxymethyl)pyrimidine + 2 H(+) = thiamine phosphate + CO2 + diphosphate [RHEA:47844]
  5-(2-hydroxyethyl)-4-methylthiazole + ATP = 4-methyl-5-(2-phosphooxyethyl)-thiazole + ADP + H(+) [RHEA:24212]

Not placed at a step:
Member. Genes: BP5553_10634 (A0A370T950)
  N(6)-(pyridoxal phosphate)-L-lysyl-[4-amino-5-hydroxymethyl-2-methylpyrimidine phosphate synthase] + L-histidyl-[4-amino-5-hydroxymethyl-2-methylpyrimidine phosphate synthase] + 2 Fe(3+) + 4 H2O = L-lysyl-[4-amino-5-hydroxymethyl-2-methylpyrimidine phosphate synthase] + (2S)-2-amino-5-hydroxy-4-oxopentanoyl-[4-amino-5-hydroxymethyl-2-methylpyrimidine phosphate synthase] + 4-amino-2-methyl-5-(phosphooxymethyl)pyrimidine + 3-oxopropanoate + 2 Fe(2+) + 2 H(+) [RHEA:65756]
